Glyoxylate and dicarboxylate metabolism in Roseomonas mucosa ATCC BAA 692
Subsystem of AGORA2 Roseomonas mucosa ATCC BAA 692, a genome-scale metabolic model of Roseomonas mucosa ATCC BAA 692, version 2.01. It holds 17 reactions and 24 genes.

1. (R)-3-Hydroxybutanoyl-CoA:NADP+ oxidoreductase (3HBCOAOX)
   (R)-3-hydroxybutanoyl-CoA(4-) + NADP+ <=> Acetoacetyl-CoA + H+ + NADPH  (cytosol)
   Genes: (g.242544.CDS.2474 or g.242544.CDS.4293) or (g.242544.CDS.4293 or g.242544.CDS.2474)
   MetaNetX MNXR11014

2. Formate Dehydrogenase (FDH), EC 1.2.1.2
   Formate + NAD+ => CO2 + NADH  (cytosol)
   Genes: g.242544.CDS.2775 or g.242544.CDS.4440 or g.242544.CDS.4356 or g.242544.CDS.4002 or g.242544.CDS.793
   Rhea 15988; KEGG R00519; MetaNetX MNXR99475

3. Glycoaldehyde:CO2 ligase (GCALDL), EC 4.1.1.40
   CO2 + glycolaldehyde => H+ + 3-hydroxypyruvate  (cytosol)
   Genes: g.242544.CDS.3349 or g.242544.CDS.3038
   MetaNetX MNXR3013

4. hydroxypyruvate isomerase (HPYRI), EC 5.3.1.22
   3-hydroxypyruvate <=> 2-Hydroxy-3-oxopropanoate  (cytosol)
   Genes: g.242544.CDS.3498
   MetaNetX MNXR3014

5. tartronate semialdehyde reductase irreversible (TRSAR)
   2-Hydroxy-3-oxopropanoate + H+ + NADH => D-glycerate + NAD+  (cytosol)
   Genes: (g.242544.CDS.2197 or g.242544.CDS.1319) or (g.242544.CDS.1319 or g.242544.CDS.2197)

6. Glycerate Kinase (GLYCK2), EC 2.7.1.165, 2.7.1.31
   ATP + D-glycerate => D-Glycerate 2-phosphate + ADP + H+  (cytosol)
   Genes: g.242544.CDS.4159
   KEGG R08572; MetaNetX MNXR100329

7. (R,R)-tartrate carboxy-lyase (D-glycerate-forming) (TARCGLYL), EC 4.1.1.73
   H+ + L-tartrate <=> CO2 + D-glycerate  (cytosol)
   Genes: g.242544.CDS.204 and g.242544.CDS.204
   MetaNetX MNXR93735

8. tartronate semialdehyde reductase, NADP (TRSARry), EC 1.1.1.60
   2-Hydroxy-3-oxopropanoate + H+ + NADPH <=> D-glycerate + NADP+  (cytosol)
   Genes: (g.242544.CDS.2197 or g.242544.CDS.1319) or (g.242544.CDS.2197 or g.242544.CDS.1319)
   MetaNetX MNXR6034

9. Glyoxylate synthase, reversible (GLXS), EC 2.3.3.9
   CoA + H+ + L-malate <=> Acetyl-CoA + glyoxylate + H2O  (cytosol)
   Genes: g.242544.CDS.3665
   MetaNetX MNXR3388

10. Glyoxylate Oxidase (GLXO1)
   glyoxylate + H2O + NAD+ => 2 H+ + NADH + oxalate(2-)  (cytosol)
   Genes: g.242544.CDS.2437 or g.242544.CDS.1016 or g.242544.CDS.1993 or g.242544.CDS.1948
   MetaNetX MNXR100304

11. Phosphoglycolate Phosphatase (PGLYCP), EC 3.1.3.18
   2-phosphonatoglycolate(3-) + H2O => glycolate + phosphate  (cytosol)
   Genes: g.242544.CDS.2248 or g.242544.CDS.1350
   MetaNetX MNXR4193

12. Glycolate oxidase (GLYCTO1), EC 1.1.3.15
   glycolate + O2 => glyoxylate + Hydrogen peroxide  (cytosol)
   Genes: g.242544.CDS.1863 and unknown gene
   Rhea 25314; KEGG R00475; MetaNetX MNXR100338

13. Glycolate oxidase (GLYCTO2), EC 1.1.3.15
   glycolate + Ubiquinone-8 => glyoxylate + Ubiquinol-8  (cytosol)
   Genes: g.242544.CDS.1275 and g.242544.CDS.1077 and g.242544.CDS.1863
   MetaNetX MNXR55600

14. Glycolate oxidase (GLYCTO3), EC 1.1.3.15
   glycolate + Menaquinone 8 => glyoxylate + Menaquinol 8  (cytosol)
   Genes: g.242544.CDS.1077 and g.242544.CDS.1275 and g.242544.CDS.1863
   MetaNetX MNXR69173

15. Glycolate oxidase (GLYCTO4), EC 1.1.3.15
   2-Demethylmenaquinone 8 + glycolate => 2-Demethylmenaquinol 8 + glyoxylate  (cytosol)
   Genes: g.242544.CDS.1863 and g.242544.CDS.1077 and g.242544.CDS.1275
   MetaNetX MNXR69174

16. tartrate dehydrogenase (TARTRDH), EC 1.1.1.93
   NAD+ + L-tartrate <=> H+ + NADH + Oxaloglycolate  (cytosol)
   Genes: (g.242544.CDS.204 and g.242544.CDS.204) or g.242544.CDS.204
   MetaNetX MNXR93883

17. meso-Tartaric acid:NAD+ oxidoreductase (TARTRDH2), EC 1.1.1.93
   NAD+ + meso-Tartrate <=> H+ + NADH + Oxaloglycolate  (cytosol)
   Genes: (g.242544.CDS.204 and g.242544.CDS.204) or g.242544.CDS.204
   MetaNetX MNXR7120

Genes: g.242544.CDS.2474, g.242544.CDS.4293, g.242544.CDS.2775, g.242544.CDS.4440, g.242544.CDS.4356, g.242544.CDS.4002, g.242544.CDS.793, g.242544.CDS.3349, g.242544.CDS.3038, g.242544.CDS.2437, g.242544.CDS.1016, g.242544.CDS.1993, g.242544.CDS.1948, g.242544.CDS.3665, g.242544.CDS.4159, g.242544.CDS.1863, g.242544.CDS.1275, g.242544.CDS.1077, g.242544.CDS.3498, g.242544.CDS.2248, g.242544.CDS.1350, g.242544.CDS.204, g.242544.CDS.2197, g.242544.CDS.1319